# Galactose metabolism - Peptostreptococcus porci GAI11004
KEGG pathway ppoc00052
Organism: Peptostreptococcus porci GAI11004
Derived from the reference map by orthology, which does not show that the pathway is active here.
Only part of this genome's gene assignments is listed here.
Class: Metabolism > Carbohydrate metabolism

Reactions
  UDP-alpha-D-galactose <=> UDP-glucose. UDP-glucose <=> UDP-alpha-D-galactose (R00291, EC 5.1.3.2). Catalysed by UDP-glucose 4-epimerase: galE (GAI11004_10620).
